# RNA processing > RNA surveillance > exosome complex > associated co-factor activities

Organism: Saccharum spontaneum
Source: MapMan bin assignment (PLAZA 5.0)

RNA processing > RNA surveillance > exosome complex > associated co-factor activities > exoribonuclease (RRP6L) (6):
- Sspon.01G0003160-3C
- Sspon.01G0003160-1P
- Sspon.01G0003160-2B
- Sspon.01G0003160-1A
- Sspon.02G0006740-1A
- Sspon.02G0006750-1A

RNA processing > RNA surveillance > exosome complex > associated co-factor activities > exoribonuclease (Dis3/RRP44) (2):
- Sspon.01G0001780-2B
- Sspon.01G0057330-1D

RNA processing > RNA surveillance > exosome complex > associated co-factor activities > Nuclear Exosome Targeting (NEXT) activation complex (14):
Sspon.04G0025320-3D, Sspon.08G0013110-1A, Sspon.04G0025320-2C, Sspon.03G0002020-3P, Sspon.03G0002020-1P, Sspon.04G0036470-1D, Sspon.03G0022200-3D, Sspon.03G0022200-2B, Sspon.03G0022200-1A, Sspon.03G0002020-1A, Sspon.04G0025320-1B, Sspon.03G0002020-4D, Sspon.08G0013110-2D, Sspon.03G0002020-2P

RNA processing > RNA surveillance > exosome complex > associated co-factor activities > poly(A) RNA polymerase (TRF4) (3):
Sspon.03G0009230-2C, Sspon.03G0009240-1A, Sspon.03G0031930-1B

RNA processing > RNA surveillance > exosome complex > associated co-factor activities > SUPERKILLER (SKI) regulation complex (12):
- Sspon.01G0053580-1C
- Sspon.02G0028660-2B
- Sspon.05G0004120-2D
- Sspon.02G0028660-3C
- Sspon.02G0028660-1A
- Sspon.05G0000850-2D
- Sspon.04G0017840-3D
- Sspon.05G0004120-1A
- Sspon.04G0017840-1A
- Sspon.02G0028660-4D
- Sspon.06G0018220-1A
- Sspon.01G0053590-1C

RNA processing > RNA surveillance > exosome complex > associated co-factor activities > regulatory cofactor (RST1) (2):
Sspon.03G0021740-3C Sspon.03G0021750-1P

RNA processing > RNA surveillance > exosome complex > associated co-factor activities > regulatory cofactor (RIPR) (2):
- Sspon.07G0021690-2C
- Sspon.07G0021690-1B

Identifier: 16.4.1.2
Parent bin: RNA processing > RNA surveillance > exosome complex
Child terms with annotated genes: RNA processing > RNA surveillance > exosome complex > associated co-factor activities > exoribonuclease (RRP6L) (6); RNA processing > RNA surveillance > exosome complex > associated co-factor activities > exoribonuclease (Dis3/RRP44) (2); RNA processing > RNA surveillance > exosome complex > associated co-factor activities > Nuclear Exosome Targeting (NEXT) activation complex (14); RNA processing > RNA surveillance > exosome complex > associated co-factor activities > poly(A) RNA polymerase (TRF4) (3); RNA processing > RNA surveillance > exosome complex > associated co-factor activities > SUPERKILLER (SKI) regulation complex (12); RNA processing > RNA surveillance > exosome complex > associated co-factor activities > regulatory cofactor (RST1) (2); RNA processing > RNA surveillance > exosome complex > associated co-factor activities > regulatory cofactor (RIPR) (2)
